Path2Models BMID000000141105: Starch and sucrose metabolism
Organism: Trichophyton verrucosum (strain HKI 0517)
23 reactions and 24 genes.
The model assigns no subsystems; reactions are grouped by the KEGG pathway of their KEGG reaction, so a group may be only a fragment of its pathway. Arrows are two-way because the pipeline did not curate directions.

1. alpha-D-Glucose 6-phosphate ketol-isomerase, EC 5.3.1.9
   beta-D-fructofuranose 6-phosphate(2-) <=> alpha-D-glucose 6-phosphate(2-)  (intracellular)
   Genes: TRV_03592

2. alpha-D-Glucose 1-phosphate 1,6-phosphomutase, EC 5.4.2.10, 5.4.2.2, 5.4.2.5, 5.4.2.6, 5.4.2.8
   alpha-D-glucose 6-phosphate(2-) <=> alpha-D-glucose 1-phosphate(2-)  (intracellular)
   Genes: TRV_04519 or TRV_05167

3. UTP:alpha-D-glucose-1-phosphate uridylyltransferase, EC 2.7.7.9
   H(+) + diphosphate(3-) + UDP-D-glucose(2-) <=> H(+) + UTP (3-) + alpha-D-glucose 1-phosphate(2-)  (intracellular)
   Genes: TRV_07876

4. 1,4-alpha-D-Glucan:orthophosphate alpha-D-glucosyltransferase, EC 2.4.1.1
   linear maltodextrin + alpha-D-glucose 1-phosphate(2-) <=> starch + phosphate  (intracellular)
   Genes: TRV_06535

5. Dextrin 6-alpha-D-glucanohydrolase, EC 3.2.1.33
   linear maltodextrin + alpha-D-glucose <=> starch + H2O  (intracellular)
   Genes: TRV_07707

6. 1,4-alpha-D-Glucan:1,4-alpha-D-glucan 6-alpha-D-(1,4-alpha-D-glucano)-transferase, EC 2.4.1.18
   linear maltodextrin <=> starch  (intracellular)
   Genes: TRV_05995

7. 1,4-alpha-D-Glucan glucanohydrolase, EC 3.2.1.1
   starch <=> starch + H2O  (intracellular)
   Genes: TRV_06415

8. 1,4-alpha-D-Glucan glucohydrolase, EC 3.2.1.10, 3.2.1.3
   starch + H2O <=> starch + alpha-D-glucose  (intracellular)
   Genes: TRV_05045

9. ATP:alpha-D-glucose 6-phosphotransferase, EC 2.7.1.1, 2.7.1.2
   H(+) + alpha-D-glucose 6-phosphate(2-) + ADP <=> ATP + alpha-D-glucose  (intracellular)
   Genes: TRV_01433 or TRV_07869

10. sucrose alpha-glucohydrolase, EC 3.2.1.20, 3.2.1.21, 3.2.1.22, 3.2.1.26, 3.2.1.48
   sucrose + H2O <=> beta-D-fructofuranose + alpha-D-glucose  (intracellular)
   Genes: TRV_01507

11. D-Glucoside glucohydrolase, EC 3.2.1.21
   H2O + D-glucoside <=> a primary alcohol + alpha-D-glucose  (intracellular)
   Genes: TRV_01207 or TRV_06954

12. maltose glucohydrolase, EC 3.2.1.20
   maltose + H2O <=> 2 alpha-D-glucose  (intracellular)
   Genes: TRV_01507 or TRV_07707

13. 1,4-alpha-D-Glucan glucohydrolase, EC 3.2.1.58
   H2O + 1,3-beta-D-Glucan <=> 1,3-beta-D-Glucan + alpha-D-glucose  (intracellular)
   Genes: TRV_01897 or TRV_02321 or TRV_04066

14. UDP-glucose:glycogen 4-alpha-D-glucosyltransferase, EC 2.4.1.34
   UDP + 1,3-beta-D-Glucan <=> 1,3-beta-D-Glucan + UDP-D-glucose(2-)  (intracellular)
   Genes: TRV_03676

15. UDPglucose:D-glucose-6-phosphate 1-alpha-D-glucosyltransferase, EC 2.4.1.15
   H(+) + UDP + alpha,alpha-trehalose 6-phosphate(2-) <=> alpha-D-glucose 6-phosphate(2-) + UDP-D-glucose(2-)  (intracellular)
   Genes: TRV_00771 or TRV_01517 or TRV_03077 or TRV_03997

16. alpha-D-Glucose 6-phosphate phosphohydrolase, EC 3.1.3.9
   H2O + alpha-D-glucose 6-phosphate(2-) <=> phosphate + alpha-D-glucose  (intracellular)
   Genes: TRV_01433 or TRV_07869

17. UDP-glucose:glycogen 4-alpha-D-glucosyltransferase, EC 2.4.1.11
   UDP + linear maltodextrin <=> UDP-D-glucose(2-) + linear maltodextrin  (intracellular)
   Genes: TRV_06758

18. 1,4-alpha-D-Glucan:1,4-alpha-D-glucan 4-alpha-D-glycosyltransferase, EC 2.4.1.25
   maltose <=> D-glucopyranose + linear maltodextrin  (intracellular)
   Genes: TRV_07707 or TRV_01507

19. alpha,alpha-trehalose glucohydrolase, EC 3.2.1.28
   alpha,alpha-trehalose + H2O <=> 2 D-glucopyranose  (intracellular)
   Genes: TRV_00543

20. ATP:D-fructose 6-phosphotransferase, EC 2.7.1.1, 2.7.1.4
   H(+) + ADP + beta-D-fructofuranose 6-phosphate(2-) <=> beta-D-fructofuranose + ATP  (intracellular)
   Genes: TRV_01433 or TRV_07869

21. cellobiose glucohydrolase, EC 3.2.1.21
   H2O + cellobiose <=> 2 beta-D-glucose  (intracellular)
   Genes: TRV_01207 or TRV_06954

22. 1,4-beta-D-Glucan glucohydrolase, EC 3.2.1.21
   H2O + Cellulose <=> beta-D-glucose + Cellulose  (intracellular)
   Genes: TRV_01207 or TRV_06954

23. Trehalose-6-phosphate phosphohydrolase, EC 3.1.3.12
   H2O + alpha,alpha-trehalose 6-phosphate(2-) <=> alpha,alpha-trehalose + phosphate  (intracellular)
   Genes: TRV_00771 or TRV_03077